Organism: Triticum turgidum
Source: MapMan bin assignment (PLAZA 5.0)

Genes assigned to this bin (1):
- TRITD5Bv1G119670

MapMan bin: Protein modification > phosphorylation > TKL protein kinase superfamily > RLCK-VII receptor-like protein kinase families > receptor-like protein kinase (RLCK-VIIb)
Identifier: 18.4.1.37.2
Parent bin: Protein modification > phosphorylation > TKL protein kinase superfamily > RLCK-VII receptor-like protein kinase families
